CDP-diacylglycerol biosynthesis in Streptomyces caelestis

Class: Phospholipid metabolism. Proteins placed by automatic annotation (unreviewed entries).

Sub-pathway: CDP-diacylglycerol from sn-glycerol 3-phosphate
Step 3 of 3: phosphatidate cytidylyltransferase (EC 2.7.7.41). Genes: ADK41_36990 (A0A0M8QIW4), HDA41_005769 (A0A7W9H8V2)
  a 1,2-diacyl-sn-glycero-3-phosphate + CTP + H(+) = a CDP-1,2-diacyl-sn-glycerol + diphosphate [RHEA:16229]
